Organism: Strongyloides venezuelensis. Proteins placed by automatic annotation (unreviewed entries).

Other members. Genes: A0A0K0F957, A0A0K0FA02

Pathway: GDP-L-fucose biosynthesis via de novo pathway (nucleotide-sugar biosynthesis) in Strongyloides venezuelensis.
